L-threonine biosynthesis in Neptunomonas antarctica

Class: Amino-acid biosynthesis. Proteins placed by automatic annotation (unreviewed entries).

Sub-pathway: L-threonine from L-aspartate
Step 1 of 5: aspartate kinase (EC 2.7.2.4). Genes: SAMN05421760_101888 (A0A1N7JB87)
  L-aspartate + ATP = 4-phospho-L-aspartate + ADP [RHEA:23776]
Step 2 of 5: aspartate-semialdehyde dehydrogenase (EC 1.2.1.11). Genes: asd (SAMN05421760_11519, A0A1N7PIJ0), asd (SAMN05421760_11520, A0A1N7PIK3)
  L-aspartate 4-semialdehyde + phosphate + NADP(+) = 4-phospho-L-aspartate + NADPH + H(+) [RHEA:24284]
Step 3 of 5: homoserine dehydrogenase (EC 1.1.1.3). Genes: SAMN05421760_101699 (A0A1N7J6T3)
  L-homoserine + NAD(+) = L-aspartate 4-semialdehyde + NADH + H(+) [RHEA:15757]
Step 4 of 5: homoserine kinase (EC 2.7.1.39). Genes: thrB (SAMN05421760_10113, A0A1N7IRU4)
  L-homoserine + ATP = O-phospho-L-homoserine + ADP + H(+) [RHEA:13985]
Step 5 of 5: threonine synthase (EC 4.2.3.1). Genes: SAMN05421760_101700 (A0A1N7J6Z5)
  O-phospho-L-homoserine + H2O = L-threonine + phosphate [RHEA:10840]
